Na+-translocating Fd:NADH oxidoreductase in Desulfolithobacter dissulfuricans GF1

Genome GCF_025998535.1 (Thermodesulfobacteriota); 1 of 6 orthologous groups present.

- RnfC, Na+-translocating ferredoxin:NAD+ oxidoreductase  RNF, RnfC subunit (COG4656; EC 7.2.1.2): GF1_RS03115 (WP_267928165.1, 330 aa)
Not found in this genome: RnfA (COG4657), RnfB (COG2878), RnfD (COG4658), RnfE (COG4660), RnfG (COG4659)
